# Solute transport > carrier-mediated transport > solute transporter (MTCC)

Organism: Oryza alta
Source: MapMan bin assignment (PLAZA 5.0)

Genes assigned to this bin (139):
GWHGAZTO000749, GWHGAZTO000890, GWHGAZTO001160, GWHGAZTO001650, GWHGAZTO001651, GWHGAZTO001672, GWHGAZTO001705, GWHGAZTO001938, GWHGAZTO001939, GWHGAZTO001979, GWHGAZTO002426, GWHGAZTO003017, GWHGAZTO003463, GWHGAZTO004655, GWHGAZTO004656, GWHGAZTO006802, GWHGAZTO007090, GWHGAZTO007221, GWHGAZTO008408, GWHGAZTO008619, GWHGAZTO009942, GWHGAZTO009944, GWHGAZTO010068, GWHGAZTO011549, GWHGAZTO011668,
GWHGAZTO013002, GWHGAZTO013239, GWHGAZTO013254, GWHGAZTO013277, GWHGAZTO015310, GWHGAZTO017046, GWHGAZTO017053, GWHGAZTO017267, GWHGAZTO017268, GWHGAZTO019952, GWHGAZTO019953, GWHGAZTO020459, GWHGAZTO020981, GWHGAZTO022386, GWHGAZTO022539, GWHGAZTO022774, GWHGAZTO023226, GWHGAZTO023243, GWHGAZTO023244, GWHGAZTO023273, GWHGAZTO023512, GWHGAZTO023513, GWHGAZTO023557, GWHGAZTO026557, GWHGAZTO026743,
GWHGAZTO029812, GWHGAZTO029814, GWHGAZTO030556, GWHGAZTO030578, GWHGAZTO032206, GWHGAZTO032973, GWHGAZTO033243, GWHGAZTO033835, GWHGAZTO034350, GWHGAZTO034393, GWHGAZTO034655, GWHGAZTO035939, GWHGAZTO035986, GWHGAZTO036419, GWHGAZTO037471, GWHGAZTO039538, GWHGAZTO039560, GWHGAZTO040207, GWHGAZTO040530, GWHGAZTO040535, GWHGAZTO041266, GWHGAZTO042105, GWHGAZTO043286, GWHGAZTO043421, GWHGAZTO048351,
GWHGAZTO049002, GWHGAZTO049353, GWHGAZTO051614, GWHGAZTO051727, GWHGAZTO051728, GWHGAZTO051829, GWHGAZTO052113, GWHGAZTO052220, GWHGAZTO052652, GWHGAZTO053240, GWHGAZTO053969, GWHGAZTO053975, GWHGAZTO054333, GWHGAZTO054826, GWHGAZTO055440, GWHGAZTO055820, GWHGAZTO057022, GWHGAZTO059126, GWHGAZTO059408, GWHGAZTO059529, GWHGAZTO060745, GWHGAZTO062185, GWHGAZTO062187, GWHGAZTO062310, GWHGAZTO063733,
GWHGAZTO063791, GWHGAZTO064195, GWHGAZTO065019, GWHGAZTO065234, GWHGAZTO065283, GWHGAZTO068771, GWHGAZTO068780, GWHGAZTO068990, GWHGAZTO071613, GWHGAZTO072107, GWHGAZTO072586, GWHGAZTO076444, GWHGAZTO076637, GWHGAZTO079500, GWHGAZTO079504, GWHGAZTO080234, GWHGAZTO082022, GWHGAZTO082302, GWHGAZTO083253, GWHGAZTO083301, GWHGAZTO083563, GWHGAZTO084881, GWHGAZTO085320, GWHGAZTO086329, GWHGAZTO088275,
GWHGAZTO088295, GWHGAZTO090760, GWHGAZTO090996, GWHGAZTO094926, GWHGAZTO095636, GWHGAZTO095975, GWHGAZTO096639, GWHGAZTO096645, GWHGAZTO098036, GWHGAZTO098131, GWHGAZTO098237, GWHGAZTO098537, GWHGAZTO098628, GWHGAZTO099057

Identifier: 24.2.13
Parent bin: Solute transport > carrier-mediated transport
